Organism: Rattus norvegicus (translated from human by orthology)

Regulation collected from pathway and interaction resources:
1. E2f4 regulates transcription of [this gene product] [HTRIdb; PMID 17531812]

Target: A0A8I6AMA7
Identifier: A0A8I6AMA7